A KEGG organism pathway
Organism: Mucilaginibacter ginsenosidivorans (Prokaryotes > Bacteria > Bacteroidota > Mucilaginibacter)
The steps and any description are KEGG's general ones. This genome's genes are matched to them by orthology.

## Genes
  ffs (FRZ54_18430): signal recognition particle 4.5S RNA [K01983]
  secA (FRZ54_00095): preprotein translocase subunit SecA [K03070; EC 7.4.2.8]
  secE (FRZ54_21900): preprotein translocase subunit SecE [K03073]
  secG (FRZ54_00295): preprotein translocase subunit SecG [K03075]
  secY (FRZ54_23160): preprotein translocase subunit SecY [K03076]
  lepB (FRZ54_02285): signal peptidase I [K03100; EC 3.4.21.89]
  lepB (FRZ54_10025): signal peptidase I [K03100; EC 3.4.21.89]
  lepB (FRZ54_19375): signal peptidase I [K03100; EC 3.4.21.89]
  FRZ54_06175: lipoprotein signal peptidase [K03101; EC 3.4.23.36]
  lspA (FRZ54_10155): signal peptidase II [K03101; EC 3.4.23.36]
  FRZ54_03615: signal recognition particle protein [K03106; EC 3.6.5.4]
  ftsY (FRZ54_09970): fused signal recognition particle receptor [K03110]
  tatA (FRZ54_00360): twin-arginine translocase TatA/TatE family subunit [K03116]
  tatC (FRZ54_01740): sec-independent protein translocase protein TatC [K03118]
  yajC (FRZ54_20705): preprotein translocase subunit YajC [K03210]
  yidC (FRZ54_20445): YidC/Oxa1 family membrane protein insertase [K03217]

The pathway described above: Protein export - Mucilaginibacter ginsenosidivorans
KEGG pathway mgin03060
Class: Genetic Information Processing > Folding, sorting and degradation

The protein export is the active transport of proteins from the cytoplasm to the exterior of the cell, or to the periplasmic compartment in Gram-negative bacteria. The sec dependent pathway is the general protein export system that transports newly synthesized proteins into or across the cell membrane. The translocation channel is formed from a conserved trimeric membrane protein complex, called the Sec61/SecY complex. The twin-arginine translocation (Tat) pathway is another protein transport system that transports folded proteins in bacteria, archaea, and chloroplasts. Many Tat systems comprise three functionally different membrane proteins, TatA, TatB, and TatC, but TatA and TatE seem to have overlapping functions, with TatA having by far the more important role.
